Pathway: Bacterial secretion system - Blautia obeum
KEGG pathway rob03070
Organism: Blautia obeum (Prokaryotes > Bacteria > Clostridia > Blautia)
The steps and any description are KEGG's general ones. This genome's genes are matched to them by orthology.
Class: Environmental Information Processing > Membrane transport

[Genes]
CK5_15610: protein translocase subunit secA [K03070; EC 7.4.2.8]
CK5_32030: Preprotein translocase subunit SecB [K03071]
CK5_00870: preprotein translocase subunit SecE [K03073]
CK5_30180: preprotein translocase subunit SecG [K03075]
CK5_20780: preprotein translocase subunit SecY [K03076]
CK5_25080: signal recognition particle protein [K03106; EC 3.6.5.4]
CK5_25030: fused signal recognition particle receptor [K03110]
CK5_04340: Type IV secretory pathway, VirD4 components [K03205; EC 7.4.2.8]
CK5_08550: Type IV secretory pathway, VirD4 components [K03205; EC 7.4.2.8]
CK5_29550: Type IV secretory pathway, VirD4 components [K03205; EC 7.4.2.8]
CK5_35220: Type IV secretory pathway, VirD4 components [K03205; EC 7.4.2.8]
CK5_09130: SecD/SecF fusion protein [K12257]
